Pathway: Phosphonate and phosphinate metabolism - Novosphingobium pentaromativorans
KEGG pathway npn00440
Organism: Novosphingobium pentaromativorans (Prokaryotes > Bacteria > Alphaproteobacteria > Novosphingobium)
Derived from the reference map by orthology, which does not show that the pathway is active here.
Class: Metabolism > Metabolism of other amino acids

[Reactions]
* Phosphonoacetaldehyde => Acetaldehyde. Phosphonoacetaldehyde + H2O <=> Acetaldehyde + Orthophosphate (R00747, EC 3.11.1.1). Catalysed by phosphonoacetaldehyde hydrolase: JI59_09955.
* alpha-D-Ribose 1,2-cyclic phosphate 5-phosphate => D-Ribose 1,5-bisphosphate. alpha-D-Ribose 1,2-cyclic phosphate 5-phosphate + H2O <=> D-Ribose 1,5-bisphosphate (R10205, EC 3.1.4.55). Catalysed by phosphoribosyl 1,2-cyclic phosphate phosphodiesterase: JI59_03580.
